One subsystem of EMBL GEMs Sulfurospirillum multivorans DSM 12446, a genome-scale metabolic model of Sulfurospirillum multivorans DSM 12446: 36 reactions and 13 genes.
The model file names no subsystems; reactions are grouped by the subsystem or pathway that their identifiers have in BiGG, VMH, KEGG or MetaCyc, so a group may be only a fragment of its pathway.

reaction | equation | compartment | EC | gene rule | PMID
Acyl-CoA dehydrogenase (decanoyl-CoA) | Decanoyl-CoA (n-C10:0CoA) + Flavin adenine dinucleotide oxidized ⇌ Trans-Dec-2-enoyl-CoA + Flavin adenine dinucleotide reduced | cytosol | 1.3.99.3 | - | -
3-hydroxyacyl-CoA dehydratase (3-hydroxydecanoyl-CoA) | (S)-3-Hydroxydecanoyl-CoA ⇌ Trans-Dec-2-enoyl-CoA + H2O | cytosol | 4.2.1.74 | - | -
Acyl-CoA dehydrogenase (dodecanoyl-CoA) | Dodecanoyl-CoA (n-C12:0CoA) + Flavin adenine dinucleotide oxidized → Trans-Dodec-2-enoyl-CoA + Flavin adenine dinucleotide reduced | cytosol | 1.3.99.3 | - | -
3-hydroxyacyl-CoA dehydratase (3-hydroxydodecanoyl-CoA) | (S)-3-Hydroxydodecanoyl-CoA ⇌ Trans-Dodec-2-enoyl-CoA + H2O | cytosol | 4.2.1.74 | - | -
Acyl-CoA dehydrogenase (tetradecanoyl-CoA) | Flavin adenine dinucleotide oxidized + Tetradecanoyl-CoA (n-C14:0CoA) ⇌ Flavin adenine dinucleotide reduced + Trans-Tetradec-2-enoyl-CoA | cytosol | 1.3.99.3 | - | -
3-cis-2-trans-enoyl-CoA isomerase | Tetradecenoyl-CoA (n-C14:1CoA) ⇌ Trans-Tetradec-2-enoyl-CoA | cytosol | 5.3.3.8 | WP_025345809.1 | -
Acyl-CoA dehydrogenase (octadecanoyl-CoA) | Flavin adenine dinucleotide oxidized + Stearoyl-CoA (n-C18:0CoA) ⇌ Flavin adenine dinucleotide reduced + Trans-Octadec-2-enoyl-CoA | cytosol | - | - | -
3-cis-2-trans-enoyl-CoA isomerase | Octadecenoyl-CoA (n-C18:1CoA) ⇌ Trans-Octadec-2-enoyl-CoA | cytosol | 5.3.3.8 | WP_025345809.1 | -
3-hydroxyacyl-CoA dehydratase (3-hydroxyoctadecanoyl-CoA) | (S)-3-Hydroxyoctadecanoyl-CoA ⇌ H2O + Trans-Octadec-2-enoyl-CoA | cytosol | 4.2.1.134 | - | -
3-cis-2-trans-enoyl-CoA isomerase | Hexadecenoyl-CoA (n-C16:1CoA) ⇌ Trans-Hexadec-2-enoyl-CoA | cytosol | 5.3.3.8 | WP_025345809.1 | -
Acyl-CoA dehydrogenase (hexadecanoyl-CoA) | Flavin adenine dinucleotide oxidized + Palmitoyl-CoA (n-C16:0CoA) ⇌ Flavin adenine dinucleotide reduced + Trans-Hexadec-2-enoyl-CoA | cytosol | 1.3.99.3 | - | -
3-hydroxyacyl-CoA dehydratase (3-hydroxybutanoyl-CoA) | (S)-3-Hydroxybutanoyl-CoA ⇌ Crotonoyl-CoA + H2O | cytosol | 4.2.1.55 | - | -
3-hydroxyacyl-CoA dehydrogenase (acetoacetyl-CoA) | (S)-3-Hydroxybutanoyl-CoA + Nicotinamide adenine dinucleotide → Acetoacetyl-CoA + H+ + Nicotinamide adenine dinucleotide - reduced | cytosol | 1.1.1.35 | WP_025345809.1 | -
Acetyl-CoA C-acetyltransferase | 2 Acetyl-CoA ⇌ Acetoacetyl-CoA + Coenzyme A | cytosol | 2.3.1.9 | - | -
3-hydroxyacyl-CoA dehydrogenase (3-oxodecanoyl-CoA) | (S)-3-Hydroxydecanoyl-CoA + Nicotinamide adenine dinucleotide → 3-Oxodecanoyl-CoA + H+ + Nicotinamide adenine dinucleotide - reduced | cytosol | 1.1.1.35 | WP_025345809.1 | -
3-hydroxyacyl-CoA dehydrogenase (3-oxododecanoyl-CoA) | (S)-3-Hydroxydodecanoyl-CoA + Nicotinamide adenine dinucleotide → 3-Oxododecanoyl-CoA + H+ + Nicotinamide adenine dinucleotide - reduced | cytosol | 1.1.1.35 | WP_025345809.1 | -
3-hydroxyacyl-CoA dehydrogenase (3-oxooctadecanoyl-CoA) | (S)-3-Hydroxyoctadecanoyl-CoA + Nicotinamide adenine dinucleotide → 3-Oxooctadecanoyl-CoA + H+ + Nicotinamide adenine dinucleotide - reduced | cytosol | 1.1.1.35 | WP_025345809.1 | -
Acetyl-CoA acyltransferase (hexadecanoyl-CoA), (r) | 3-Oxooctadecanoyl-CoA + Coenzyme A ⇌ Acetyl-CoA + Palmitoyl-CoA (n-C16:0CoA) | cytosol | - | - | -
Acetyl-CoA C-acyltransferase (hexanoyl-CoA) (r) | Acetyl-CoA + Hexanoyl-CoA (n-C6:0CoA) ⇌ 3-Oxooctanoyl-CoA + Coenzyme A | cytosol | 2.3.1.9 | - | -
3-hydroxyacyl-CoA dehydrogenase (3-oxooctanoyl-CoA) | 3-Oxooctanoyl-CoA + H+ + Nicotinamide adenine dinucleotide - reduced ⇌ (S)-3-Hydroxyoctanoyl-CoA + Nicotinamide adenine dinucleotide | cytosol | 1.1.1.35 | - | -
3-hydroxyacyl-CoA dehydrogenase (3-oxooctanoyl-CoA) | (S)-3-Hydroxyoctanoyl-CoA + Nicotinamide adenine dinucleotide → 3-Oxooctanoyl-CoA + H+ + Nicotinamide adenine dinucleotide - reduced | cytosol | 1.1.1.35 | WP_025345809.1 | -
Acetyl-CoA carboxylase | Acetyl-CoA + ATP + Bicarbonate → ADP + H+ + Malonyl-CoA + Phosphate | cytosol | 6.4.1.2 | WP_025343881.1 and WP_025345611.1 and WP_025346213.1 and WP_025346214.1 | -
Malonyl-CoA-ACP transacylase | Acyl carrier protein + Malonyl-CoA ⇌ Coenzyme A + Malonyl-[acyl-carrier protein] | cytosol | 2.3.1.86 | WP_025343874.1 | -
Fatty acid biosynthesis (n-C14:0) | Acetoacetyl-ACP + 17 H+ + 5 Malonyl-[acyl-carrier protein] + 12 Nicotinamide adenine dinucleotide phosphate - reduced → 5 Acyl carrier protein + 5 CO2 + 6 H2O + Myristoyl-ACP (n-C14:0ACP) + 12 Nicotinamide adenine dinucleotide phosphate | cytosol | - | WP_025343448.1 and WP_025343765.1 and WP_025345612.1 and WP_025345614.1 | -
Acetyl-CoA ACP transacylase | Acyl carrier protein + Acetyl-CoA ⇌ Acetyl-ACP + Coenzyme A | cytosol | 2.3.1.86 | WP_025343504.1 | -
Beta-ketoacyl-ACP synthase | Acetyl-ACP + H+ + Malonyl-[acyl-carrier protein] → Acyl carrier protein + Acetoacetyl-ACP + CO2 | cytosol | 2.3.1.86 | WP_025345612.1 or WP_025346001.1 | -
Fatty acid biosynthesis (n-C16:0) | Acetoacetyl-ACP + 20 H+ + 6 Malonyl-[acyl-carrier protein] + 14 Nicotinamide adenine dinucleotide phosphate - reduced → 6 Acyl carrier protein + 6 CO2 + 7 H2O + 14 Nicotinamide adenine dinucleotide phosphate + Palmitoyl-ACP (n-C16:0ACP) | cytosol | - | WP_025343448.1 and WP_025343765.1 and WP_025345612.1 and WP_025345614.1 | -
Fatty acid biosynthesis (n-C18:1) | Acetoacetyl-ACP + 22 H+ + 7 Malonyl-[acyl-carrier protein] + 15 Nicotinamide adenine dinucleotide phosphate - reduced → 7 Acyl carrier protein + 7 CO2 + 8 H2O + 15 Nicotinamide adenine dinucleotide phosphate + Cis-octadec-11-enoyl-[acyl-carrier protein] (n-C18:1) | cytosol | - | WP_025343448.1 and WP_025343765.1 and WP_025345612.1 and WP_025345614.1 | -
Beta-ketoacyl-ACP synthase (2) | Acetyl-CoA + H+ + Malonyl-[acyl-carrier protein] → Acetoacetyl-ACP + CO2 + Coenzyme A | cytosol | 2.3.1.180 | WP_025343504.1 | -
3-hydroxy-myristoyl-ACP synthesis | Dodecanoyl-ACP (n-C12:0ACP) + 2 H+ + Malonyl-[acyl-carrier protein] + Nicotinamide adenine dinucleotide phosphate - reduced → (R)-3-Hydroxytetradecanoyl-[acyl-carrier protein] + Acyl carrier protein + CO2 + Nicotinamide adenine dinucleotide phosphate | cytosol | - | WP_025346001.1 and WP_025346231.1 | -
3-hydroxyacyl-CoA dehydrogenase (3-oxohexanoyl-CoA) | 3-Oxohexanoyl-CoA + H+ + Nicotinamide adenine dinucleotide - reduced ⇌ (S)-3-Hydroxyhexanoyl-CoA + Nicotinamide adenine dinucleotide | cytosol | 1.1.1.35 | - | -
3-hydroxyacyl-CoA dehydrogenase (3-oxohexanoyl-CoA) | (S)-3-Hydroxyhexanoyl-CoA + Nicotinamide adenine dinucleotide → 3-Oxohexanoyl-CoA + H+ + Nicotinamide adenine dinucleotide - reduced | cytosol | 1.1.1.35 | WP_025345809.1 | -
3-hydroxyacyl-CoA dehydrogenase (3-oxotetradecanoyl-CoA) | 3-Oxotetradecanoyl-CoA + H+ + Nicotinamide adenine dinucleotide - reduced ⇌ (S)-3-Hydroxytetradecanoyl-CoA + Nicotinamide adenine dinucleotide | cytosol | 1.1.1.35 | - | -
3-hydroxyacyl-CoA dehydrogenase (3-oxotetradecanoyl-CoA) | (S)-3-Hydroxytetradecanoyl-CoA + Nicotinamide adenine dinucleotide → 3-Oxotetradecanoyl-CoA + H+ + Nicotinamide adenine dinucleotide - reduced | cytosol | 1.1.1.35 | WP_025345809.1 | -
3-hydroxyacyl-CoA dehydrogenase (3-oxohexadecanoyl-CoA) | 3-Oxohexadecanoyl-CoA + H+ + Nicotinamide adenine dinucleotide - reduced ⇌ (S)-3-Hydroxyhexadecanoyl-CoA + Nicotinamide adenine dinucleotide | cytosol | 1.1.1.35 | - | -
3-hydroxyacyl-CoA dehydrogenase (3-oxohexadecanoyl-CoA) | (S)-3-Hydroxyhexadecanoyl-CoA + Nicotinamide adenine dinucleotide → 3-Oxohexadecanoyl-CoA + H+ + Nicotinamide adenine dinucleotide - reduced | cytosol | 1.1.1.35 | WP_025345809.1 | -

Genes: WP_025343881.1, WP_025345611.1, WP_025346213.1, WP_025346214.1, WP_025343504.1, WP_025343448.1, WP_025343765.1, WP_025345612.1, WP_025345614.1, WP_025345809.1, WP_025346001.1, WP_025346231.1, WP_025343874.1

Subsystem: Membrane Lipid Metabolism